EMBL GEMs Pseudorhizobium pelagicum R1 200B4: Methylglyoxal Metabolism
Organism: Pseudorhizobium pelagicum R1 200B4
4 reactions and 13 genes.
The model file names no subsystems; reactions are grouped by the subsystem or pathway that their identifiers have in BiGG, VMH, KEGG or MetaCyc, so a group may be only a fragment of its pathway.

reaction | equation | compartment | EC | gene rule | PMID
MGSA: Methylglyoxal synthase | Dihydroxyacetone phosphate => Methylglyoxal + Phosphate | cytosol | 4.2.3.3 | WP_037161388.1 or WP_051679834.1 (can also be spontaneous) | -
ALR2: Aldose reductase (methylglyoxal) | H+ + Methylglyoxal + NADPH => Acetol + NADP+ | cytosol | 1.1.1.- | WP_029619141.1 or WP_037162672.1 or WP_037162994.1 or WP_037163262.1 or WP_037163788.1 or WP_037165873.1 or WP_037166652.1 | -
LGTHL: Lactoylglutathione lyase | Reduced glutathione + Methylglyoxal => (R)-S-Lactoylglutathione | cytosol | 4.4.1.5 | WP_029620339.1 or WP_037163101.1 | -
GLYOX: Hydroxyacylglutathione hydrolase | H2O + (R)-S-Lactoylglutathione => Reduced glutathione + H+ + D-Lactate | cytosol | 3.1.2.6 | WP_037162118.1 or WP_037168375.1 | -